# Degradation of flavonoids - Labilibaculum antarcticum
KEGG pathway mbas00946
Organism: Labilibaculum antarcticum (Prokaryotes > Bacteria > Bacteroidota > Labilibaculum)
The steps and any description are KEGG's general ones. This genome's genes are matched to them by orthology.
Class: Metabolism > Biosynthesis of other secondary metabolites

Reactions
- Daidzin => Daidzein. Daidzin + H2O <=> Daidzein + beta-D-Glucose (R13051, EC 3.2.1.21). Catalysed by beta-glucosidase: ALGA_0072, ALGA_0092, ALGA_0924, ALGA_0927, ALGA_1266, ALGA_1464, ALGA_1736, ALGA_2499, ALGA_2730, ALGA_2731, ALGA_2779, ALGA_2875, ALGA_3571, ALGA_3572, ALGA_4286.
- Genistin => Genistein. Genistin + H2O <=> Genistein + beta-D-Glucose (R13052, EC 3.2.1.21). Catalysed by beta-glucosidase: ALGA_0072, ALGA_0092, ALGA_0924, ALGA_0927, ALGA_1266, ALGA_1464, ALGA_1736, ALGA_2499, ALGA_2730, ALGA_2731, ALGA_2779, ALGA_2875, ALGA_3571, ALGA_3572, ALGA_4286.
- Isoquercitrin => Quercetin. Isoquercitrin + H2O <=> Quercetin + beta-D-Glucose (R13065, EC 3.2.1.21). Catalysed by beta-glucosidase: ALGA_0072, ALGA_0092, ALGA_0924, ALGA_0927, ALGA_1266, ALGA_1464, ALGA_1736, ALGA_2499, ALGA_2730, ALGA_2731, ALGA_2779, ALGA_2875, ALGA_3571, ALGA_3572, ALGA_4286.
- Naringenin 7-O-beta-D-glucoside => Naringenin. Naringenin 7-O-beta-D-glucoside + H2O <=> Naringenin + beta-D-Glucose (R13081, EC 3.2.1.21). Catalysed by beta-glucosidase: ALGA_0072, ALGA_0092, ALGA_0924, ALGA_0927, ALGA_1266, ALGA_1464, ALGA_1736, ALGA_2499, ALGA_2730, ALGA_2731, ALGA_2779, ALGA_2875, ALGA_3571, ALGA_3572, ALGA_4286.
